One subsystem of Roseitalea-porphyridii (paromita98/RECONSTRUCTION-OF-GENOME-SCALE-METABOLIC-MODEL), a genome-scale metabolic model of Roseitalea porphyridii: 35 reactions and 15 genes.

- ATP + H2CO3 + Acetyl-CoA -> Phosphate + H+ + ADP + Malonyl-CoA in the cytosol. Acetyl-CoA:carbon-dioxide ligase (ADP-forming) (EC 6.4.1.2), encoded by (NZ_CP036532_1_107686_106733 or NZ_CP036532_1_2009798_2008281 or NZ_CP036532_1_2097773_2096268) and NZ_CP036532_1_289880_290722.
- Malonyl-CoA + ACP -> CoA + Malonyl-acyl-carrierprotein- in the cytosol. Malonyl-CoA:[acyl-carrier-protein] S-malonyltransferase (EC 2.3.1.86), encoded by NZ_CP036532_1_441983_443503 or NZ_CP036532_1_918124_916592.
- H+ + Octanoyl-ACP + Malonyl-acyl-carrierprotein- -> CO2 + 3-oxodecanoyl-acp + ACP in the cytosol. Octanoyl-[acyl-carrier protein]:malonyl-[acyl-carrier-protein] C-acyltransferase (decarboxylating) (EC 2.3.1.179, 2.3.1.41), encoded by NZ_CP036532_1_1339208_1340461 or NZ_CP036532_1_139637_140842 or NZ_CP036532_1_1434014_1434982 or NZ_CP036532_1_2526525_2527781 or NZ_CP036532_1_441983_443503 or NZ_CP036532_1_683691_682477 or NZ_CP036532_1_918124_916592.
- H+ + NADPH + 3-oxodecanoyl-acp -> NADP + (R)-3-Hydroxydecanoyl-[acyl-carrier protein] in the cytosol. (3R)-3-Hydroxydecanoyl-[acyl-carrier-protein]:NADP+ oxidoreductase (EC 1.1.1.100), encoded by NZ_CP036532_1_1338063_1338797 or NZ_CP036532_1_441983_443503 or NZ_CP036532_1_918124_916592.
- (R)-3-Hydroxydecanoyl-[acyl-carrier protein] <-> H2O + (2E)-Decenoyl-[acp] in the cytosol. (3R)-3-Hydroxybutanoyl-[acyl-carrier-protein] hydro-lyase (EC 4.2.1.59, 4.2.1.58, 4.2.1.60, 4.2.1.61), encoded by NZ_CP036532_1_441983_443503 or NZ_CP036532_1_684224_683724 or NZ_CP036532_1_918124_916592.
- H+ + NADH + (2E)-Decenoyl-[acp] -> NAD + Decanoyl-ACP in the cytosol. Decanoyl-[acyl-carrier protein]:malonyl-CoA C-acyltransferase(decarboxylating, oxoacyl- and enoyl-reducing) (EC 1.3.1.9), encoded by NZ_CP036532_1_441983_443503 or NZ_CP036532_1_682438_681659 or NZ_CP036532_1_918124_916592 or NZ_CP036532_1_989057_988296.
- H+ + Decanoyl-ACP + Malonyl-acyl-carrierprotein- -> CO2 + 3-oxododecanoyl-acp + ACP in the cytosol. Decanoyl-[acyl-carrier protein]:malonyl-[acyl-carrier-protein] C-acyltransferase (decarboxylating) (EC 2.3.1.179, 2.3.1.41), encoded by NZ_CP036532_1_1339208_1340461 or NZ_CP036532_1_139637_140842 or NZ_CP036532_1_1434014_1434982 or NZ_CP036532_1_2526525_2527781 or NZ_CP036532_1_441983_443503 or NZ_CP036532_1_683691_682477 or NZ_CP036532_1_918124_916592.
- NADP + D-3-Hydroxydodecanoyl-[acp] <-> H+ + NADPH + 3-oxododecanoyl-acp in the cytosol. (3R)-3-Hydroxydodecanoyl-[acyl-carrier-protein]:NADP+ oxidoreductase (EC 1.1.1.100), encoded by NZ_CP036532_1_1338063_1338797 or NZ_CP036532_1_441983_443503 or NZ_CP036532_1_918124_916592.
- Acetyl-CoA + ACP <-> CoA + Acetyl-ACP in the cytosol. acetyl-CoA:[acyl-carrier-protein] S-acetyltransferase (EC 2.3.1.180), encoded by NZ_CP036532_1_1434014_1434982 or NZ_CP036532_1_441983_443503 or NZ_CP036532_1_918124_916592.
- H+ + Malonyl-acyl-carrierprotein- + Acetyl-ACP -> CO2 + Acetoacetyl-ACP + ACP in the cytosol. Acyl-[acyl-carrier-protein]:malonyl-[acyl-carrier-protein] C-acyltransferase (decarboxylating) (EC 2.3.1.179, 2.3.1.41), encoded by NZ_CP036532_1_1339208_1340461 or NZ_CP036532_1_139637_140842 or NZ_CP036532_1_1434014_1434982 or NZ_CP036532_1_2526525_2527781 or NZ_CP036532_1_441983_443503 or NZ_CP036532_1_683691_682477 or NZ_CP036532_1_918124_916592.
- NADP + (R)-3-Hydroxybutanoyl-[acyl-carrier protein] <-> H+ + NADPH + Acetoacetyl-ACP in the cytosol. (3R)-3-Hydroxybutanoyl-[acyl-carrier protein]:NADP+ oxidoreductase (EC 1.1.1.100), encoded by NZ_CP036532_1_1338063_1338797 or NZ_CP036532_1_441983_443503 or NZ_CP036532_1_918124_916592.
- H+ + NADPH + (2E)-Decenoyl-[acp] -> NADP + Decanoyl-ACP in the cytosol. Decanoyl-[acyl-carrier protein]:malonyl-CoA C-acyltransferase(decarboxylating, oxoacyl- and enoyl-reducing and thioester-hydrolysing) (EC 2.3.1.86, 2.3.1.85), encoded by NZ_CP036532_1_441983_443503 or NZ_CP036532_1_918124_916592 or NZ_CP036532_1_989057_988296.
- H+ + Myristoyl-ACP + Malonyl-acyl-carrierprotein- -> CO2 + 3-oxohexadecanoyl-acp + ACP in the cytosol. Tetradecanoyl-[acyl-carrier protein]:malonyl-[acyl-carrier-protein] C-acyltransferase (decarboxylating) (EC 2.3.1.179, 2.3.1.41), encoded by NZ_CP036532_1_1339208_1340461 or NZ_CP036532_1_139637_140842 or NZ_CP036532_1_1434014_1434982 or NZ_CP036532_1_2526525_2527781 or NZ_CP036532_1_441983_443503 or NZ_CP036532_1_683691_682477 or NZ_CP036532_1_918124_916592.
- NADP + R-3-hydroxypalmitoyl-acyl-carrierprotein- <-> H+ + NADPH + 3-oxohexadecanoyl-acp in the cytosol. (3R)-3-Hydroxypalmitoyl-[acyl-carrier-protein]:NADP+ oxidoreductase (EC 1.1.1.100), encoded by NZ_CP036532_1_1338063_1338797 or NZ_CP036532_1_441983_443503 or NZ_CP036532_1_918124_916592.
- H+ + Dodecanoyl-ACP + Malonyl-acyl-carrierprotein- -> CO2 + 3-oxotetradecanoyl-acp + ACP in the cytosol. dodecanoyl-[acyl-carrier-protein]:malonyl-[acyl-carrier-protein] C-acyltransferase (decarboxylating) (EC 2.3.1.179, 2.3.1.41), encoded by NZ_CP036532_1_1339208_1340461 or NZ_CP036532_1_139637_140842 or NZ_CP036532_1_1434014_1434982 or NZ_CP036532_1_2526525_2527781 or NZ_CP036532_1_441983_443503 or NZ_CP036532_1_683691_682477 or NZ_CP036532_1_918124_916592.
- NADP + HMA <-> H+ + NADPH + 3-oxotetradecanoyl-acp in the cytosol. (3R)-3-Hydroxytetradecanoyl-[acyl-carrier-protein]:NADP+ oxidoreductase (EC 1.1.1.100), encoded by NZ_CP036532_1_1338063_1338797 or NZ_CP036532_1_441983_443503 or NZ_CP036532_1_918124_916592.
- H+ + Butyryl-ACP + Malonyl-acyl-carrierprotein- -> CO2 + 3-Oxohexanoyl-[acp] + ACP in the cytosol. butyryl-[acyl-carrier protein]:malonyl-[acyl-carrier-protein] C-acyltransferase (decarboxylating) (EC 2.3.1.179, 2.3.1.41), encoded by NZ_CP036532_1_1339208_1340461 or NZ_CP036532_1_139637_140842 or NZ_CP036532_1_1434014_1434982 or NZ_CP036532_1_2526525_2527781 or NZ_CP036532_1_441983_443503 or NZ_CP036532_1_683691_682477 or NZ_CP036532_1_918124_916592.
- NADP + D-3-Hydroxyhexanoyl-[acp] <-> H+ + NADPH + 3-Oxohexanoyl-[acp] in the cytosol. (3R)-3-Hydroxyhexanoyl-[acyl-carrier-protein]:NADP+ oxidoreductase (EC 1.1.1.100), encoded by NZ_CP036532_1_1338063_1338797 or NZ_CP036532_1_441983_443503 or NZ_CP036532_1_918124_916592.
- H+ + Hexanoyl-ACP + Malonyl-acyl-carrierprotein- -> CO2 + 3-oxooctanoyl-acp + ACP in the cytosol. hexanoyl-[acyl-carrier protein]:malonyl-[acyl-carrier-protein] C-acyltransferase (decarboxylating) (EC 2.3.1.179, 2.3.1.41), encoded by NZ_CP036532_1_1339208_1340461 or NZ_CP036532_1_139637_140842 or NZ_CP036532_1_1434014_1434982 or NZ_CP036532_1_2526525_2527781 or NZ_CP036532_1_441983_443503 or NZ_CP036532_1_683691_682477 or NZ_CP036532_1_918124_916592.
- NADP + (R)-3-Hydroxyoctanoyl-[acyl-carrier protein] <-> H+ + NADPH + 3-oxooctanoyl-acp in the cytosol. (3R)-3-Hydroxyoctanoyl-[acyl-carrier-protein]:NADP+ oxidoreductase (EC 1.1.1.100), encoded by NZ_CP036532_1_1338063_1338797 or NZ_CP036532_1_441983_443503 or NZ_CP036532_1_918124_916592.
- H+ + NADH + But-2-enoyl-[acyl-carrier protein] -> NAD + Butyryl-ACP in the cytosol. Butyryl-[acyl-carrier protein]:malonyl-CoA C-acyltransferase(decarboxylating, oxoacyl- and enoyl-reducing) (EC 1.3.1.9), encoded by NZ_CP036532_1_441983_443503 or NZ_CP036532_1_682438_681659 or NZ_CP036532_1_918124_916592 or NZ_CP036532_1_989057_988296.
- H+ + NADH + (2E)-Dodecenoyl-[acp] -> NAD + Dodecanoyl-ACP in the cytosol. Dodecanoyl-[acyl-carrier protein]:malonyl-CoA C-acyltransferase(decarboxylating, oxoacyl- and enoyl-reducing) (EC 1.3.1.9), encoded by NZ_CP036532_1_441983_443503 or NZ_CP036532_1_682438_681659 or NZ_CP036532_1_918124_916592 or NZ_CP036532_1_989057_988296.
- D-3-Hydroxyhexanoyl-[acp] <-> H2O + (2E)-Hexenoyl-[acp] in the cytosol. (3R)-3-Hydroxybutanoyl-[acyl-carrier-protein] hydro-lyase (EC 4.2.1.59, 4.2.1.58, 4.2.1.60, 4.2.1.61), encoded by NZ_CP036532_1_441983_443503 or NZ_CP036532_1_684224_683724 or NZ_CP036532_1_918124_916592.
- H+ + NADH + (2E)-Hexenoyl-[acp] -> NAD + Hexanoyl-ACP in the cytosol. Hexanoyl-[acyl-carrier protein]:malonyl-CoA C-acyltransferase(decarboxylating, oxoacyl- and enoyl-reducing) (EC 1.3.1.9), encoded by NZ_CP036532_1_441983_443503 or NZ_CP036532_1_682438_681659 or NZ_CP036532_1_918124_916592 or NZ_CP036532_1_989057_988296.
- H+ + NADPH + (2E)-Hexenoyl-[acp] -> NADP + Hexanoyl-ACP in the cytosol. Hexanoyl-[acyl-carrier protein]:oxoacyl- and enoyl-reducing and thioester-hydrolysing) (EC 2.3.1.86, 2.3.1.85), encoded by NZ_CP036532_1_441983_443503 or NZ_CP036532_1_918124_916592 or NZ_CP036532_1_989057_988296.
- R-3-hydroxypalmitoyl-acyl-carrierprotein- <-> H2O + (2E)-Hexadecenoyl-[acp] in the cytosol. (3R)-3-Hydroxypalmitoyl-[acyl-carrier-protein] hydro-lyase (EC 4.2.1.59, 4.2.1.58, 4.2.1.60, 4.2.1.61), encoded by NZ_CP036532_1_441983_443503 or NZ_CP036532_1_684224_683724 or NZ_CP036532_1_918124_916592.
- H+ + NADH + (2E)-Hexadecenoyl-[acp] -> NAD + hexadecanoyl-acp in the cytosol. Hexadecanoyl-[acyl-carrier protein]:malonyl-CoA C-acyltransferase(decarboxylating, oxoacyl- and enoyl-reducing) (EC 1.3.1.9), encoded by NZ_CP036532_1_441983_443503 or NZ_CP036532_1_682438_681659 or NZ_CP036532_1_918124_916592 or NZ_CP036532_1_989057_988296.
- H+ + NADPH + (2E)-Hexadecenoyl-[acp] -> NADP + hexadecanoyl-acp in the cytosol. Hexadecanoyl-[acyl-carrier protein:malonyl-CoA C-acyltransferase(decarboxylating, oxoacyl- and enoyl-reducing and thioester-hydrolysing) (EC 2.3.1.86, 2.3.1.85), encoded by NZ_CP036532_1_441983_443503 or NZ_CP036532_1_918124_916592 or NZ_CP036532_1_989057_988296.
- (R)-3-Hydroxyoctanoyl-[acyl-carrier protein] -> H2O + (2E)-Octenoyl-[acp] in the cytosol. (3R)-3-Hydroxybutanoyl-[acyl-carrier-protein] hydro-lyase (EC 4.2.1.59, 4.2.1.58, 4.2.1.60, 4.2.1.61), encoded by NZ_CP036532_1_441983_443503 or NZ_CP036532_1_684224_683724 or NZ_CP036532_1_918124_916592.
- H+ + NADH + (2E)-Octenoyl-[acp] -> NAD + Octanoyl-ACP in the cytosol. Octanoyl-[acyl-carrier protein]:malonyl-CoA C-acyltransferase(decarboxylating, oxoacyl- and enoyl-reducing) (EC 1.3.1.9), encoded by NZ_CP036532_1_441983_443503 or NZ_CP036532_1_682438_681659 or NZ_CP036532_1_918124_916592 or NZ_CP036532_1_989057_988296.
- H+ + NADPH + (2E)-Octenoyl-[acp] -> NADP + Octanoyl-ACP in the cytosol. Octanoyl-[acyl-carrier protein]:malonyl-CoA C-acyltransferase(decarboxylating, oxoacyl- and enoyl-reducing and thioester-hydrolysing) (EC 2.3.1.86, 2.3.1.85), encoded by NZ_CP036532_1_441983_443503 or NZ_CP036532_1_918124_916592 or NZ_CP036532_1_989057_988296.
- HMA <-> H2O + (2E)-Tetradecenoyl-[acp] in the cytosol. (3R)-3-Hydroxypalmitoyl-[acyl-carrier-protein] hydro-lyase (EC 4.2.1.59, 4.2.1.58, 4.2.1.60, 4.2.1.61), encoded by NZ_CP036532_1_441983_443503 or NZ_CP036532_1_684224_683724 or NZ_CP036532_1_918124_916592.
- H+ + NADH + (2E)-Tetradecenoyl-[acp] -> NAD + Myristoyl-ACP in the cytosol. Tetradecanoyl-[acyl-carrier protein]:malonyl-CoA C-acyltransferase(decarboxylating, oxoacyl- and enoyl-reducing) (EC 1.3.1.9), encoded by NZ_CP036532_1_441983_443503 or NZ_CP036532_1_682438_681659 or NZ_CP036532_1_918124_916592 or NZ_CP036532_1_989057_988296.
- H+ + NADPH + (2E)-Tetradecenoyl-[acp] -> NADP + Myristoyl-ACP in the cytosol. Tetradecanoyl-[acyl-carrier protein]:malonyl-CoA C-acyltransferase(decarboxylating, oxoacyl- and enoyl-reducing and thioester-hydrolysing) (EC 2.3.1.86, 2.3.1.85), encoded by NZ_CP036532_1_441983_443503 or NZ_CP036532_1_918124_916592 or NZ_CP036532_1_989057_988296.
- H+ + NADPH + (2E)-Dodecenoyl-[acp] -> NADP + Dodecanoyl-ACP in the cytosol. Dodecanoyl-[acyl-carrier protein]: malonyl-CoA C-acyltransferase(decarboxylating, oxoacyl- and enoyl-reducing and thioester-hydrolysing) (EC 2.3.1.86, 2.3.1.85), encoded by NZ_CP036532_1_441983_443503 or NZ_CP036532_1_918124_916592 or NZ_CP036532_1_989057_988296.

Subsystem: fatty acid biosynthesis initiation (type I)